One subsystem of EMBL GEMs Granulicella rosea DSM 18704, a genome-scale metabolic model of Granulicella rosea DSM 18704: 123 reactions and 47 genes.
The model file names no subsystems; reactions are grouped by the subsystem or pathway that their identifiers have in BiGG, VMH, KEGG or MetaCyc, so a group may be only a fragment of its pathway.

1. 1,2 diacylglycerol transport via flipping (periplasm to cytoplasm, n-C14:0)
   1,2-Diacyl-sn-glycerol (ditetradecanoyl, n-C14:0) [periplasm] -> 1,2-Diacyl-sn-glycerol (ditetradecanoyl, n-C14:0) [cytosol]

2. D Glycerate 2 phosphate phosphate antiporter periplasm
   Phosphate [cytosol] + D-Glycerate 2-phosphate [periplasm] -> D-Glycerate 2-phosphate [cytosol] + Phosphate [periplasm]

3. 3,4DHBZ1t LPAREN pp RPAREN
   H+ [periplasm] + 3,4-Dihydroxybenzoate [periplasm] <-> H+ [cytosol] + 3,4-Dihydroxybenzoate [cytosol]

4. 3 Phospho D glycerate phosphate antiporter periplasm
   Phosphate [cytosol] + 3-Phospho-D-glycerate [periplasm] -> 3-Phospho-D-glycerate [cytosol] + Phosphate [periplasm]

5. 4 hydroxyphenylacetate transport in via proton symport periplasm
   H+ [periplasm] + 4-Hydroxyphenylacetate [periplasm] -> H+ [cytosol] + 4-Hydroxyphenylacetate [cytosol]
   Genes: WP_089406920.1 or WP_089409500.1

6. 4-hydroxy-L-threonine transport
   H+ [periplasm] + 4-Hydroxy-L-threonine [periplasm] <-> 4-Hydroxy-L-threonine [cytosol] + H+ [cytosol]

7. Cisaconitate transport periplasm
   Cis-Aconitate [periplasm] -> Cis-Aconitate [cytosol]

8. Acetate reversible transport via proton symport (periplasm)
   Acetate [periplasm] + H+ [periplasm] <-> Acetate [cytosol] + H+ [cytosol]
   Genes: WP_089410514.1

9. Adenine transport via proton symport (reversible) (periplasm)
   Adenine [periplasm] + H+ [periplasm] <-> Adenine [cytosol] + H+ [cytosol]
   Genes: WP_089408544.1

10. Adenosine transport in via proton symport (periplasm)
   Adenosine [periplasm] + H+ [periplasm] <-> Adenosine [cytosol] + H+ [cytosol]

11. Arginine/ornithine antiporter (periplasm)
   Ornithine [cytosol] + L-Arginine [periplasm] <-> L-Arginine [cytosol] + Ornithine [periplasm]
   Genes: WP_089409544.1

12. Arsenite transporter via sodium antiport (periplasm)
   Arsenite [cytosol] + Sodium [periplasm] -> Sodium [cytosol] + Arsenite [periplasm]
   Genes: WP_089407317.1

13. Arsenite efflux via ATP hydrolysis (periplasm), EC 3.6.3.16
   Arsenite [cytosol] + ATP [cytosol] + H2O [cytosol] -> ADP [cytosol] + H+ [cytosol] + Phosphate [cytosol] + Arsenite [periplasm]
   Genes: WP_089408493.1

14. Aspartate transport via proton symport (2 H) (periplasm)
   L-Aspartate [periplasm] + 2 H+ [periplasm] -> L-Aspartate [cytosol] + 2 H+ [cytosol]
   Genes: WP_089410514.1

15. L-aspartate transport in via proton symport (periplasm)
   L-Aspartate [periplasm] + H+ [periplasm] -> L-Aspartate [cytosol] + H+ [cytosol]
   Genes: WP_089408151.1

16. Benzoate transport in via proton symport (periplasm)
   H+ [periplasm] + Benzoate [periplasm] -> H+ [cytosol] + Benzoate [cytosol]
   Genes: WP_089410514.1

17. Calcium transport via ABC system (periplasm), EC 3.6.3.8
   ATP [cytosol] + H2O [cytosol] + Calcium [periplasm] -> ADP [cytosol] + Calcium [cytosol] + H+ [cytosol] + Phosphate [cytosol]
   Genes: WP_089408098.1

18. L-Cysteinylglycine (Cys-Gly) transport via ABC system (periplasm)
   ATP [cytosol] + H2O [cytosol] + Cys-Gly [periplasm] -> ADP [cytosol] + Cys-Gly [cytosol] + H+ [cytosol] + Phosphate [cytosol]

19. CITt kt
   Citrate [periplasm] + H+ [periplasm] -> Citrate [cytosol] + H+ [cytosol]
   Genes: WP_089409387.1

20. CO2 transporter via diffusion (periplasm)
   CO2 [periplasm] <-> CO2 [cytosol]
   Genes: none (spontaneous)

21. D-carnitine outward transport (H+ antiport)
   D-Carnitine [periplasm] + H+ [periplasm] <-> D-Carnitine [cytosol] + H+ [cytosol]
   Genes: WP_089407321.1

22. L-carnitine outward transport (H+ antiport)
   L-Carnitine [periplasm] + H+ [periplasm] <-> L-Carnitine [cytosol] + H+ [cytosol]
   Genes: WP_089407321.1

23. Crotonobetaine transport via ABC system (periplasm)
   ATP [cytosol] + H2O [cytosol] + Crotonobetaine [periplasm] -> ADP [cytosol] + Crotonobetaine [cytosol] + H+ [cytosol] + Phosphate [cytosol]

24. Cronobetaine outward transport (H+ antiport)
   Crotonobetaine [periplasm] + H+ [periplasm] <-> Crotonobetaine [cytosol] + H+ [cytosol]
   Genes: WP_089407321.1

25. Cytidine transport in via proton symport (periplasm)
   Cytidine [periplasm] + H+ [periplasm] <-> Cytidine [cytosol] + H+ [cytosol]

26. Deoxyadenosine transport in via proton symport (periplasm)
   Deoxyadenosine [periplasm] + H+ [periplasm] -> Deoxyadenosine [cytosol] + H+ [cytosol]

27. D-arabinose transport via proton antiport (periplasm)
   H+ [periplasm] + D Arabinose [cytosol] -> H+ [cytosol] + D Arabinose [periplasm]
   Genes: WP_089409816.1 or WP_089410060.1

28. Deoxyguanosine transport in via proton symport (periplasm)
   Deoxyguanosine [periplasm] + H+ [periplasm] -> Deoxyguanosine [cytosol] + H+ [cytosol]

29. D-lactate transport via proton symport (periplasm)
   H+ [periplasm] + D-Lactate [periplasm] <-> H+ [cytosol] + D-Lactate [cytosol]
   Genes: WP_089410051.1

30. Deoxy D ribose transport via proton symport periplasm
   H+ [periplasm] + Deoxyribose [periplasm] <-> H+ [cytosol] + Deoxyribose [cytosol]

31. Ethanolamine transport in via proton symport
   Ethanolamine [periplasm] + H+ [periplasm] -> Ethanolamine [cytosol] + H+ [cytosol]

32. Ethanol reversible transport via diffusion (periplasm)
   Ethanol [periplasm] <-> Ethanol [cytosol]
   Genes: none (spontaneous)

33. Iron (III) transport via ABC system (GTP) (periplasm)
   GTP [cytosol] + H2O [cytosol] + Fe3+ [periplasm] -> Fe3+ [cytosol] + GDP [cytosol] + H+ [cytosol] + Phosphate [cytosol]
   Genes: WP_089408063.1

34. Enterochelin transport (secretion)
   Enterochelin [cytosol] + H+ [periplasm] -> H+ [cytosol] + Enterochelin [periplasm]
   Genes: WP_089406507.1 or WP_089406991.1

35. Formamide transport
   Formamide [cytosol] <-> Formamide [periplasm]

36. L-fucose transport via proton symport (periplasm)
   L-Fucose [periplasm] + H+ [periplasm] <-> L-Fucose [cytosol] + H+ [cytosol]
   Genes: WP_089407338.1

37. Fumarate transport via proton symport (2 H) (periplasm)
   Fumarate [periplasm] + 2 H+ [periplasm] -> Fumarate [cytosol] + 2 H+ [cytosol]
   Genes: WP_089410514.1

38. D-galactose transport in via proton symport (periplasm)
   D-Galactose [periplasm] + H+ [periplasm] -> D-Galactose [cytosol] + H+ [cytosol]
   Genes: WP_089410334.1

39. D-galacturonate transport via proton symport, reversible (periplasm)
   D-Galacturonate [periplasm] + H+ [periplasm] <-> D-Galacturonate [cytosol] + H+ [cytosol]
   Genes: WP_089407297.1 or WP_089407308.1 or WP_089408084.1

40. D-glucose transport in via proton symport (periplasm)
   D-Glucose [periplasm] + H+ [periplasm] -> D-Glucose [cytosol] + H+ [cytosol]
   Genes: WP_089409912.1 or WP_089410334.1

41. D-glucuronate transport via proton symport, reversible (periplasm)
   D-Glucuronate [periplasm] + H+ [periplasm] <-> D-Glucuronate [cytosol] + H+ [cytosol]
   Genes: WP_089407297.1 or WP_089407308.1 or WP_089408084.1

42. L-glutamate transport via proton symport, reversible (periplasm)
   L-Glutamate [periplasm] + H+ [periplasm] <-> L-Glutamate [cytosol] + H+ [cytosol]
   Genes: WP_089408151.1

43. Glycerol-3-phosphate : phosphate antiporter (periplasm)
   Phosphate [cytosol] + Glycerol 3-phosphate [periplasm] -> Glycerol 3-phosphate [cytosol] + Phosphate [periplasm]

44. Glycolate transport via proton symport, reversible (periplasm)
   Glycolate [periplasm] + H+ [periplasm] <-> Glycolate [cytosol] + H+ [cytosol]
   Genes: WP_089410051.1

45. Glycerol transport via channel (periplasm)
   Glycerol [cytosol] <-> Glycerol [periplasm]
   Genes: none (spontaneous)

46. Guanosine transport in via proton symport (periplasm)
   Guanosine [periplasm] + H+ [periplasm] -> Guanosine [cytosol] + H+ [cytosol]

47. H2O transport via diffusion (periplasm)
   H2O [periplasm] <-> H2O [cytosol]
   Genes: WP_089410064.1 (can also be spontaneous)

48. Hydrogen transport diffusion (periplasm)
   H2 [periplasm] <-> H2 [cytosol]
   Genes: none (spontaneous)

49. ICITt kt
   H+ [periplasm] + Isocitrate [periplasm] <-> H+ [cytosol] + Isocitrate [cytosol]
   Genes: WP_089409387.1

50. Na+/myo-inositol symporter (periplasm)
   Myo-Inositol [periplasm] + Sodium [periplasm] -> Myo-Inositol [cytosol] + Sodium [cytosol]
   Genes: WP_089407518.1

51. Inosine transport in via proton symport (periplasm)
   H+ [periplasm] + Inosine [periplasm] <-> H+ [cytosol] + Inosine [cytosol]

52. KDO(2)-lipid IV A transport via ABC system (periplasm)
   ATP [cytosol] + H2O [cytosol] + KDO(2)-lipid IV(A) [cytosol] -> ADP [cytosol] + H+ [cytosol] + Phosphate [cytosol] + KDO(2)-lipid IV(A) [periplasm]
   Genes: WP_089407225.1 or WP_089407394.1

53. Lactose transport via proton aniport (periplasm)
   Lactose [cytosol] + H+ [periplasm] -> H+ [cytosol] + Lactose [periplasm]
   Genes: WP_089409816.1

54. L-lactate reversible transport via proton symport (periplasm)
   H+ [periplasm] + L-Lactate [periplasm] <-> H+ [cytosol] + L-Lactate [cytosol]
   Genes: WP_089410051.1

55. L-lysine transport in via proton symport (periplasm)
   H+ [periplasm] + L-Lysine [periplasm] -> H+ [cytosol] + L-Lysine [cytosol]
   Genes: WP_089409544.1

56. L-Lyxose transport via proton symport (periplasm)
   H+ [periplasm] + L-Lyxose [periplasm] -> H+ [cytosol] + L-Lyxose [cytosol]
   Genes: WP_089408262.1

57. D-Malate transport via proton symport (2 H) (periplasm)
   2 H+ [periplasm] + D-Malate [periplasm] -> 2 H+ [cytosol] + D-Malate [cytosol]
   Genes: WP_089410514.1

58. Malate transport via proton symport (2 H) (periplasm)
   2 H+ [periplasm] + L-Malate [periplasm] -> 2 H+ [cytosol] + L-Malate [cytosol]
   Genes: WP_089410514.1

59. Methanol reversible transport via diffusion (periplasm)
   Methanol [periplasm] <-> Methanol [cytosol]
   Genes: none (spontaneous)

60. Oxaloacetate transport via proton symport 2 H  periplasm
   2 H+ [periplasm] + Oxaloacetate [periplasm] -> 2 H+ [cytosol] + Oxaloacetate [cytosol]
   Genes: WP_089410514.1

61. Orotate transport via proton symport (2 H) (periplasm)
   2 H+ [periplasm] + Orotate [periplasm] -> 2 H+ [cytosol] + Orotate [cytosol]
   Genes: WP_089410514.1

62. Oxalate:Formate antiporter (periplasm)
   Formate [cytosol] + Oxalate [periplasm] <-> Oxalate [cytosol] + Formate [periplasm]
   Genes: WP_089408148.1

63. Phosphatidate transport via ABC system (n-C12:0, periplasm)
   ATP [cytosol] + H2O [cytosol] + 1,2-didodecanoyl-sn-glycerol 3-phosphate [cytosol] -> ADP [cytosol] + H+ [cytosol] + Phosphate [cytosol] + 1,2-didodecanoyl-sn-glycerol 3-phosphate [periplasm]
   Genes: WP_089407225.1 or WP_089407394.1

64. Phosphatidate transport via ABC system (n-C14:0, periplasm)
   ATP [cytosol] + H2O [cytosol] + 1,2-ditetradecanoyl-sn-glycerol 3-phosphate [cytosol] -> ADP [cytosol] + H+ [cytosol] + Phosphate [cytosol] + 1,2-ditetradecanoyl-sn-glycerol 3-phosphate [periplasm]
   Genes: WP_089407225.1 or WP_089407394.1

65. Phosphatidate transport via ABC system (n-C14:1, periplasm)
   ATP [cytosol] + H2O [cytosol] + 1,2-ditetradec-7-enoyl-sn-glycerol 3-phosphate [cytosol] -> ADP [cytosol] + H+ [cytosol] + Phosphate [cytosol] + 1,2-ditetradec-7-enoyl-sn-glycerol 3-phosphate [periplasm]
   Genes: WP_089407225.1 or WP_089407394.1

66. Phosphatidate transport via ABC system (n-C16:0, periplasm)
   ATP [cytosol] + H2O [cytosol] + 1,2-dihexadecanoyl-sn-glycerol 3-phosphate [cytosol] -> ADP [cytosol] + H+ [cytosol] + Phosphate [cytosol] + 1,2-dihexadecanoyl-sn-glycerol 3-phosphate [periplasm]
   Genes: WP_089407225.1 or WP_089407394.1

67. Phosphatidate transport via ABC system (n-C16:1, periplasm)
   ATP [cytosol] + H2O [cytosol] + 1,2-dihexadec-9-enoyl-sn-glycerol 3-phosphate [cytosol] -> ADP [cytosol] + H+ [cytosol] + Phosphate [cytosol] + 1,2-dihexadec-9-enoyl-sn-glycerol 3-phosphate [periplasm]
   Genes: WP_089407225.1 or WP_089407394.1

68. Phosphatidate transport via ABC system (n-C18:0, periplasm)
   ATP [cytosol] + H2O [cytosol] + 1,2-dioctadecanoyl-sn-glycerol 3-phosphate [cytosol] -> ADP [cytosol] + H+ [cytosol] + Phosphate [cytosol] + 1,2-dioctadecanoyl-sn-glycerol 3-phosphate [periplasm]
   Genes: WP_089407225.1 or WP_089407394.1

69. Phosphatidate transport via ABC system (n-C18:1, periplasm)
   ATP [cytosol] + H2O [cytosol] + 1,2-dioctadec-11-enoyl-sn-glycerol 3-phosphate [cytosol] -> ADP [cytosol] + H+ [cytosol] + Phosphate [cytosol] + 1,2-dioctadec-11-enoyl-sn-glycerol 3-phosphate [periplasm]
   Genes: WP_089407225.1 or WP_089407394.1

70. Phenylacetic acid transport via sodium symport MSF
   Sodium [periplasm] + Phenylacetic acid [periplasm] <-> Sodium [cytosol] + Phenylacetic acid [cytosol]

71. Phosphatidylethanolamine transport via ABC system (n-C12:0, periplasm)
   ATP [cytosol] + H2O [cytosol] + Phosphatidylethanolamine (didodecanoyl, n-C12:0) [cytosol] -> ADP [cytosol] + H+ [cytosol] + Phosphate [cytosol] + Phosphatidylethanolamine (didodecanoyl, n-C12:0) [periplasm]
   Genes: WP_089407225.1 or WP_089407394.1

72. Phosphatidylethanolamine transport via ABC system (n-C14:0, periplasm)
   ATP [cytosol] + H2O [cytosol] + Phosphatidylethanolamine (ditetradecanoyl, n-C14:0) [cytosol] -> ADP [cytosol] + H+ [cytosol] + Phosphate [cytosol] + Phosphatidylethanolamine (ditetradecanoyl, n-C14:0) [periplasm]
   Genes: WP_089407225.1 or WP_089407394.1

73. Phosphatidylethanolamine transport via ABC system (n-C14:1, periplasm)
   ATP [cytosol] + H2O [cytosol] + Phosphatidylethanolamine (ditetradec-7-enoyl, n-C14:1) [cytosol] -> ADP [cytosol] + H+ [cytosol] + Phosphate [cytosol] + Phosphatidylethanolamine (ditetradec-7-enoyl, n-C14:1) [periplasm]
   Genes: WP_089407225.1 or WP_089407394.1

74. Phosphatidylethanolamine transport via ABC system (n-C16:0, periplasm)
   ATP [cytosol] + H2O [cytosol] + Phosphatidylethanolamine (dihexadecanoyl, n-C16:0) [cytosol] -> ADP [cytosol] + H+ [cytosol] + Phosphate [cytosol] + Phosphatidylethanolamine (dihexadecanoyl, n-C16:0) [periplasm]
   Genes: WP_089407225.1 or WP_089407394.1

75. Phosphatidylethanolamine transport via ABC system (n-C16:1, periplasm)
   ATP [cytosol] + H2O [cytosol] + Phosphatidylethanolamine (dihexadec-9enoyl, n-C16:1) [cytosol] -> ADP [cytosol] + H+ [cytosol] + Phosphate [cytosol] + Phosphatidylethanolamine (dihexadec-9enoyl, n-C16:1) [periplasm]
   Genes: WP_089407225.1 or WP_089407394.1

76. Phosphatidylethanolamine transport via ABC system (n-C18:0, periplasm)
   ATP [cytosol] + H2O [cytosol] + Phosphatidylethanolamine (dioctadecanoyl, n-C18:0) [cytosol] -> ADP [cytosol] + H+ [cytosol] + Phosphate [cytosol] + Phosphatidylethanolamine (dioctadecanoyl, n-C18:0) [periplasm]
   Genes: WP_089407225.1 or WP_089407394.1

77. Phosphatidylethanolamine transport via ABC system (n-C18:1, periplasm)
   ATP [cytosol] + H2O [cytosol] + Phosphatidylethanolamine (dioctadec-11-enoyl, n-C18:1) [cytosol] -> ADP [cytosol] + H+ [cytosol] + Phosphate [cytosol] + Phosphatidylethanolamine (dioctadec-11-enoyl, n-C18:1) [periplasm]
   Genes: WP_089407225.1 or WP_089407394.1

78. Phosphatidylglycerol transport via ABC system (n-C12:0, periplasm)
   ATP [cytosol] + H2O [cytosol] + Phosphatidylglycerol (didodecanoyl, n-C12:0) [cytosol] -> ADP [cytosol] + H+ [cytosol] + Phosphate [cytosol] + Phosphatidylglycerol (didodecanoyl, n-C12:0) [periplasm]
   Genes: WP_089407225.1 or WP_089407394.1

79. Phosphatidylglycerol transport via ABC system (n-C14:0, periplasm)
   ATP [cytosol] + H2O [cytosol] + Phosphatidylglycerol (ditetradecanoyl, n-C14:0) [cytosol] -> ADP [cytosol] + H+ [cytosol] + Phosphate [cytosol] + Phosphatidylglycerol (ditetradecanoyl, n-C14:0) [periplasm]
   Genes: WP_089407225.1 or WP_089407394.1

80. Phosphatidylglycerol transport via ABC system (n-C14:1, periplasm)
   ATP [cytosol] + H2O [cytosol] + Phosphatidylglycerol (ditetradec-7-enoyl, n-C14:1) [cytosol] -> ADP [cytosol] + H+ [cytosol] + Phosphate [cytosol] + Phosphatidylglycerol (ditetradec-7-enoyl, n-C14:1) [periplasm]
   Genes: WP_089407225.1 or WP_089407394.1

81. Phosphatidylglycerol transport via ABC system (n-C16:0, periplasm)
   ATP [cytosol] + H2O [cytosol] + Phosphatidylglycerol (dihexadecanoyl, n-C16:0) [cytosol] -> ADP [cytosol] + H+ [cytosol] + Phosphate [cytosol] + Phosphatidylglycerol (dihexadecanoyl, n-C16:0) [periplasm]
   Genes: WP_089407225.1 or WP_089407394.1

82. Phosphatidylglycerol transport via ABC system (n-C16:1, periplasm)
   ATP [cytosol] + H2O [cytosol] + Phosphatidylglycerol (dihexadec-9-enoyl, n-C16:1) [cytosol] -> ADP [cytosol] + H+ [cytosol] + Phosphate [cytosol] + Phosphatidylglycerol (dihexadec-9-enoyl, n-C16:1) [periplasm]
   Genes: WP_089407225.1 or WP_089407394.1

83. Phosphatidylglycerol transport via ABC system (n-C18:0, periplasm)
   ATP [cytosol] + H2O [cytosol] + Phosphatidylglycerol (dioctadecanoyl, n-C18:0) [cytosol] -> ADP [cytosol] + H+ [cytosol] + Phosphate [cytosol] + Phosphatidylglycerol (dioctadecanoyl, n-C18:0) [periplasm]
   Genes: WP_089407225.1 or WP_089407394.1

84. Phosphatidylglycerol transport via ABC system (n-C18:1, periplasm)
   ATP [cytosol] + H2O [cytosol] + Phosphatidylglycerol (dioctadec-11-enoyl, n-C18:1) [cytosol] -> ADP [cytosol] + H+ [cytosol] + Phosphate [cytosol] + Phosphatidylglycerol (dioctadec-11-enoyl, n-C18:1) [periplasm]
   Genes: WP_089407225.1 or WP_089407394.1

85. Phosphatidylglycerophosphate transport via ABC system (n-C12:0, periplasm)
   ATP [cytosol] + H2O [cytosol] + Phosphatidylglycerophosphate (didodecanoyl, n-C12:0) [cytosol] -> ADP [cytosol] + H+ [cytosol] + Phosphate [cytosol] + Phosphatidylglycerophosphate (didodecanoyl, n-C12:0) [periplasm]
   Genes: WP_089407225.1 or WP_089407394.1

86. Phosphatidylglycerophosphate transport via ABC system (n-C14:0, periplasm)
   ATP [cytosol] + H2O [cytosol] + Phosphatidylglycerophosphate (ditetradecanoyl, n-C14:0) [cytosol] -> ADP [cytosol] + H+ [cytosol] + Phosphate [cytosol] + Phosphatidylglycerophosphate (ditetradecanoyl, n-C14:0) [periplasm]
   Genes: WP_089407225.1 or WP_089407394.1

87. Phosphatidylglycerophosphate transport via ABC system (n-C14:1, periplasm)
   ATP [cytosol] + H2O [cytosol] + Phosphatidylglycerophosphate (ditetradec-7-enoyl, n-C14:1) [cytosol] -> ADP [cytosol] + H+ [cytosol] + Phosphate [cytosol] + Phosphatidylglycerophosphate (ditetradec-7-enoyl, n-C14:1) [periplasm]
   Genes: WP_089407225.1 or WP_089407394.1

88. Phosphatidylglycerophosphate transport via ABC system (n-C16:0, periplasm)
   ATP [cytosol] + H2O [cytosol] + Phosphatidylglycerophosphate (dihexadecanoyl, n-C16:0) [cytosol] -> ADP [cytosol] + H+ [cytosol] + Phosphate [cytosol] + Phosphatidylglycerophosphate (dihexadecanoyl, n-C16:0) [periplasm]
   Genes: WP_089407225.1 or WP_089407394.1

89. Phosphatidylglycerophosphate transport via ABC system (n-C16:1, periplasm)
   ATP [cytosol] + H2O [cytosol] + Phosphatidylglycerophosphate (dihexadec-9-enoyl, n-C16:1) [cytosol] -> ADP [cytosol] + H+ [cytosol] + Phosphate [cytosol] + Phosphatidylglycerophosphate (dihexadec-9-enoyl, n-C16:1) [periplasm]
   Genes: WP_089407225.1 or WP_089407394.1

90. Phosphatidylglycerophosphate transport via ABC system (n-C18:0, periplasm)
   ATP [cytosol] + H2O [cytosol] + Phosphatidylglycerophosphate (dioctadecanoyl, n-C18:0) [cytosol] -> ADP [cytosol] + H+ [cytosol] + Phosphate [cytosol] + Phosphatidylglycerophosphate (dioctadecanoyl, n-C18:0) [periplasm]
   Genes: WP_089407225.1 or WP_089407394.1

91. Phosphatidylglycerophosphate transport via ABC system (n-C18:1, periplasm)
   ATP [cytosol] + H2O [cytosol] + Phosphatidylglycerophosphate (dioctadec-11-enoyl, n-C18:1) [cytosol] -> ADP [cytosol] + H+ [cytosol] + Phosphate [cytosol] + Phosphatidylglycerophosphate (dioctadec-11-enoyl, n-C18:1) [periplasm]
   Genes: WP_089407225.1 or WP_089407394.1

92. Protoheme transport via ABC system (periplasm), EC 3.6.3.41
   ATP [cytosol] + H2O [cytosol] + Protoheme [cytosol] -> ADP [cytosol] + H+ [cytosol] + Phosphate [cytosol] + Protoheme [periplasm]

93. L-phenylalanine reversible transport via proton symport (periplasm)
   H+ [periplasm] + L-Phenylalanine [periplasm] <-> H+ [cytosol] + L-Phenylalanine [cytosol]
   Genes: WP_089410285.1

94. H+/Propionate symporter (periplasm)
   H+ [periplasm] + Propionate (n-C3:0) [periplasm] -> H+ [cytosol] + Propionate (n-C3:0) [cytosol]

95. L-proline reversible transport via proton symport (periplasm)
   H+ [periplasm] + L-Proline [periplasm] <-> H+ [cytosol] + L-Proline [cytosol]
   Genes: WP_089407321.1

96. Na+/Proline-L symporter (periplasm)
   Sodium [periplasm] + L-Proline [periplasm] -> Sodium [cytosol] + L-Proline [cytosol]
   Genes: WP_089407966.1

97. D Tagatose transport via PEPPyr PTS periplasm
   Phosphoenolpyruvate [cytosol] + D-Tagatose [periplasm] -> Pyruvate [cytosol] + D-Tagatose-1-phosphate [cytosol]

98. D Tartrate facilitated transport periplasm
   D-tartrate [periplasm] <-> D-tartrate [cytosol]

99. Taurine transport via ABC system (periplasm), EC 3.6.3.36
   ATP [cytosol] + H2O [cytosol] + Taurine [periplasm] -> ADP [cytosol] + H+ [cytosol] + Phosphate [cytosol] + Taurine [cytosol]

100. Thymidine transport in via proton symport (periplasm)
   H+ [periplasm] + Thymidine [periplasm] <-> H+ [cytosol] + Thymidine [cytosol]

101. L-tyrosine reversible transport via proton symport (periplasm)
   H+ [periplasm] + L-Tyrosine [periplasm] <-> H+ [cytosol] + L-Tyrosine [cytosol]
   Genes: WP_089410285.1

102. UHBZ1t LPAREN pp RPAREN
   H+ [periplasm] + 4-Hydroxybenzoate [periplasm] <-> 4-Hydroxybenzoate [cytosol] + H+ [cytosol]

103. Uridine transport in via proton symport (periplasm)
   H+ [periplasm] + Uridine [periplasm] <-> H+ [cytosol] + Uridine [cytosol]

104. D-xylose transport in via proton symport (periplasm)
   H+ [periplasm] + D-Xylose [periplasm] -> H+ [cytosol] + D-Xylose [cytosol]
   Genes: WP_089409912.1 or WP_089410471.1

105. L-arabinose transport via proton symport (periplasm)
   L-Arabinose [periplasm] + H+ [periplasm] <-> L-Arabinose [cytosol] + H+ [cytosol]

106. L-arabinose transport via proton antiport (periplasm)
   L-Arabinose [cytosol] + H+ [periplasm] -> H+ [cytosol] + L-Arabinose [periplasm]
   Genes: WP_089409816.1

107. Arsenate reversible transport via symport (periplasm)
   H+ [periplasm] + Arsenate [periplasm] <-> Arsenate [cytosol] + H+ [cytosol]

108. Arsenate transporter via sodium antiport (periplasm)
   Arsenate [cytosol] + Sodium [periplasm] -> Sodium [cytosol] + Arsenate [periplasm]
   Genes: WP_089407317.1

109. Cadmium (Cd+2) transport out via proton antiport (periplasm)
   Cadmium [cytosol] + H+ [periplasm] + Potassium [periplasm] -> H+ [cytosol] + Potassium [cytosol] + Cadmium [periplasm]
   Genes: (WP_089406620.1 and WP_089407073.1 and WP_089407074.1 and WP_089407503.1) or (WP_089407073.1 and WP_089407074.1 and WP_089407215.1 and WP_089407503.1)

110. Ammonium transport out via K+ antiport (periplasm)
   Potassium [cytosol] + Ammonium [periplasm] -> Ammonium [cytosol] + Potassium [periplasm]
   Genes: WP_089408447.1

111. Cobalt transport out via proton antiporter (periplasm)
   Co2+ [cytosol] + H+ [periplasm] + Potassium [periplasm] -> H+ [cytosol] + Potassium [cytosol] + Co2+ [periplasm]
   Genes: (WP_089406620.1 and WP_089407073.1 and WP_089407074.1 and WP_089407503.1) or (WP_089407073.1 and WP_089407074.1 and WP_089407215.1 and WP_089407503.1)

112. Iron(II) transport out via antiport (periplasm)
   Fe2+ [cytosol] + H+ [periplasm] + Potassium [periplasm] -> H+ [cytosol] + Potassium [cytosol] + Fe2+ [periplasm]
   Genes: (WP_089406620.1 and WP_089407073.1 and WP_089407074.1 and WP_089407503.1) or (WP_089407073.1 and WP_089407074.1 and WP_089407215.1 and WP_089407503.1)

113. Iron (II) transport via ABC system (GTP) (periplasm)
   GTP [cytosol] + H2O [cytosol] + Fe2+ [periplasm] -> Fe2+ [cytosol] + GDP [cytosol] + H+ [cytosol] + Phosphate [cytosol]
   Genes: WP_089408063.1

114. Nickel transport out via antiport (periplasm)
   Nickel [cytosol] + H+ [periplasm] + Potassium [periplasm] -> H+ [cytosol] + Potassium [cytosol] + Nickel [periplasm]
   Genes: (WP_089406620.1 and WP_089407073.1 and WP_089407074.1 and WP_089407503.1) or (WP_089407073.1 and WP_089407074.1 and WP_089407215.1 and WP_089407503.1)

115. Zinc transport out via antiport (periplasm)
   Zinc [cytosol] + H+ [periplasm] + Potassium [periplasm] -> H+ [cytosol] + Potassium [cytosol] + Zinc [periplasm]
   Genes: (WP_089406620.1 and WP_089407073.1 and WP_089407074.1 and WP_089407503.1) or (WP_089407073.1 and WP_089407074.1 and WP_089407215.1 and WP_089407503.1)

116. Glutathione export via ABC system (cytoplasm to periplasm)
   ATP [cytosol] + Reduced glutathione [cytosol] + H2O [cytosol] -> ADP [cytosol] + H+ [cytosol] + Phosphate [cytosol] + Reduced glutathione [periplasm]
   Genes: WP_089407630.1

117. Reduced glutathione via ABC system (periplasm)
   ATP [cytosol] + H2O [cytosol] + Reduced glutathione [periplasm] -> ADP [cytosol] + Reduced glutathione [cytosol] + H+ [cytosol] + Phosphate [cytosol]
   Genes: WP_089407771.1 and WP_089407774.1 and WP_089408495.1 and WP_089409187.1

118. Indole transport via proton symport, irreversible (periplasm)
   H+ [cytosol] + Indole [cytosol] -> H+ [periplasm] + Indole [periplasm]
   Genes: WP_089410007.1 or (WP_089410007.1 and WP_089410008.1) or (WP_089410008.1 and WP_089410479.1) or (WP_089410007.1 and WP_089410008.1 and WP_089410048.1)

119. Indole transport via proton symport, reversible (periplasm)
   H+ [periplasm] + Indole [periplasm] <-> H+ [cytosol] + Indole [cytosol]

120. Melibiose transport in via symport (periplasm)
   H+ [periplasm] + Melibiose [periplasm] -> H+ [cytosol] + Melibiose [cytosol]

121. Melibiose transport in via antiport (periplasm)
   Melibiose [cytosol] + H+ [periplasm] -> H+ [cytosol] + Melibiose [periplasm]
   Genes: WP_089409816.1

122. Succinate transport via proton symport (2 H) (periplasm)
   2 H+ [periplasm] + Succinate [periplasm] -> 2 H+ [cytosol] + Succinate [cytosol]
   Genes: WP_089410514.1

123. Succinate transport out via proton antiport (periplasm)
   Succinate [cytosol] + H+ [periplasm] -> H+ [cytosol] + Succinate [periplasm]

Genes: WP_089406920.1, WP_089409500.1, WP_089410514.1, WP_089408544.1, WP_089409816.1, WP_089409544.1, WP_089407317.1, WP_089408493.1, WP_089408151.1, WP_089408098.1, WP_089406620.1, WP_089407073.1, WP_089407074.1, WP_089407503.1, WP_089407215.1, WP_089409387.1, WP_089407321.1, WP_089410060.1, WP_089410051.1, WP_089408063.1, WP_089406507.1, WP_089406991.1, WP_089407338.1, WP_089410334.1, WP_089407297.1, WP_089407308.1, WP_089408084.1, WP_089409912.1, WP_089407630.1, WP_089407771.1, WP_089407774.1, WP_089408495.1, WP_089409187.1, WP_089410064.1, WP_089410007.1, WP_089410008.1, WP_089410479.1, WP_089410048.1, WP_089407518.1, WP_089407225.1, WP_089407394.1, WP_089408262.1, WP_089408447.1, WP_089408148.1, WP_089410285.1, WP_089407966.1, WP_089410471.1

Subsystem: Transport, Inner Membrane